Carbohydrate-active enzymes of one genome, by CAZy family (locus or protein name [GenBank protein]).
Glycoside Hydrolases (GH) in 147 proteins; GlycosylTransferases (GT) in 95 proteins; Polysaccharide Lyases (PL) in 2 proteins; Carbohydrate Esterases (CE) in 7 proteins; Carbohydrate-Binding Modules (CBM) in 26 proteins

GH2
  IB64_005070 [QCQ31054.1]
  IB64_004480 [QCQ30945.1]
  IB64_000285 [QCQ30210.1]
  IB64_003915 [QCQ30844.1]
  IB64_005090 [QCQ31058.1]
  IB64_014660 [QCQ32783.1]
  IB64_013295 [QCQ32540.1]
  IB64_012370 [QCQ32378.1]
  IB64_008760 [QCQ31726.1]
  IB64_019795 [QCQ33701.1]
  IB64_008735 [QCQ31721.1]
  IB64_005255 [QCQ31088.1]
  IB64_010605 [QCQ32061.1]
  IB64_013270 [QCQ32535.1]
  IB64_020730 [QCQ33874.1]
GH2+CBM32
  IB64_014000 [QCQ32666.1]
  IB64_006430 [QCQ34456.1]
GH3
  IB64_002610 (BglX) [QCQ30619.1]
  IB64_008280 [QCQ31633.1]
  IB64_008320 [QCQ31641.1]
  IB64_006135 [QCQ31243.1]
  IB64_005315 (BglX) [QCQ31098.1]
  IB64_006140 [QCQ31244.1]
  IB64_009055 [QCQ31780.1]
GH5
  IB64_008315 [QCQ31640.1]
GH9+CEnc
  IB64_020760 [QCQ33880.1]
GH13
  IB64_015445 [QCQ32925.1]
  IB64_020250 [QCQ33789.1]
  IB64_019870 (PulA) [QCQ33715.1]
  IB64_019515 [QCQ34575.1]
GH16
  IB64_020145 [QCQ33768.1]
  IB64_002875 [QCQ30666.1]
  IB64_002455 [QCQ30589.1]
  IB64_011995 [QCQ32308.1]
GH18
  IB64_022175 [QCQ34130.1]
  IB64_010725 [QCQ32084.1]
GH19
  IB64_019965 [QCQ33734.1]
GH20
  IB64_019800 [QCQ33702.1]
  IB64_019845 [QCQ33711.1]
  IB64_007830 [QCQ31549.1]
  IB64_013285 [QCQ32538.1]
  IB64_009525 [QCQ31868.1]
  IB64_019815 [QCQ33705.1]
  IB64_013275 [QCQ32536.1]
  IB64_013255 [QCQ32532.1]
  IB64_017435 [QCQ33278.1]
  IB64_007175 [QCQ31431.1]
  IB64_005260 [QCQ31089.1]
  IB64_014780 [QCQ32806.1]
  IB64_023735 [QCQ34408.1]
GH23
  IB64_019455 [QCQ33637.1]
  IB64_021950 [QCQ34087.1]
GH23+CBM50
  IB64_007975 [QCQ31576.1]
GH24
  IB64_008840 [QCQ31740.1]
  IB64_012695 [QCQ32432.1]
  IB64_023235 [QCQ34318.1]
GH25
  IB64_018960 [QCQ33546.1]
GH26
  IB64_008345 [QCQ31646.1]
  IB64_008310 [QCQ31639.1]
GH27
  IB64_002720 [QCQ30639.1]
GH27+CBM35
  IB64_004835 [QCQ31010.1]
GH29
  IB64_003545 [QCQ30777.1]
  IB64_008515 [QCQ31679.1]
  IB64_003535 [QCQ30775.1]
  IB64_002325 [QCQ30568.1]
  IB64_008545 [QCQ31684.1]
  IB64_020705 [QCQ33869.1]
  IB64_003910 [QCQ30843.1]
  IB64_013190 [QCQ32520.1]
  IB64_007805 [QCQ31544.1]
  IB64_019790 [QCQ33700.1]
  IB64_023080 [QCQ34292.1]
  IB64_020955 [QCQ33914.1]
GH31
  IB64_010455 [QCQ32035.1]
  IB64_011060 [QCQ32141.1]
  IB64_006075 [QCQ31232.1]
GH31+CBM32
  IB64_010030 [QCQ31961.1]
GH32
  IB64_020530 [QCQ33840.1]
  IB64_003525 [QCQ30773.1]
GH35
  IB64_006440 [QCQ31300.1]
  IB64_000945 [QCQ30328.1]
GH35+CBM32
  IB64_000280 [QCQ30209.1]
GH36
  IB64_004860 [QCQ31015.1]
  IB64_008510 [QCQ31678.1]
GH38
  IB64_005100 [QCQ31060.1]
GH43
  IB64_010465 [QCQ32037.1]
  IB64_022935 [QCQ34268.1]
  IB64_005160 [QCQ31072.1]
  IB64_005125 [QCQ31065.1]
  IB64_005085 [QCQ31057.1]
  IB64_005060 [QCQ31052.1]
  IB64_002585 [QCQ30614.1]
GH43+CBM91
  IB64_006445 [QCQ31301.1]
GH57
  IB64_009355 [QCQ31837.1]
GH65
  IB64_020360 [QCQ34579.1]
GH73
  IB64_007060 [QCQ31411.1]
GH73+CBM50
  IB64_011540 [QCQ32226.1]
GH76
  IB64_005065 [QCQ31053.1]
  IB64_005130 [QCQ31066.1]
GH84
  IB64_000985 [QCQ30332.1]
GH88
  IB64_005270 [QCQ34449.1]
GH89
  IB64_007535 [QCQ31494.1]
GH92
  IB64_007915 [QCQ31564.1]
  IB64_005145 [QCQ31069.1]
  IB64_007775 [QCQ31538.1]
  IB64_000230 [QCQ30199.1]
  IB64_013290 [QCQ32539.1]
  IB64_007930 [QCQ31567.1]
  IB64_007910 [QCQ31563.1]
  IB64_020920 [QCQ33907.1]
GH95
  IB64_003090 [QCQ30703.1]
  IB64_006410 [QCQ31295.1]
  IB64_003735 [QCQ30812.1]
  IB64_008755 [QCQ31725.1]
GH97
  IB64_010700 [QCQ32080.1]
  IB64_020685 [QCQ33866.1]
  IB64_000795 [QCQ30298.1]
  IB64_010090 [QCQ31972.1]
GH109
  IB64_009120 [QCQ31793.1]
  IB64_008745 [QCQ31723.1]
  IB64_005390 [QCQ31109.1]
GH110
  IB64_003075 [QCQ30700.1]
  IB64_008705 (GlaB) [QCQ31715.1]
GH120
  IB64_006425 [QCQ31298.1]
GH123
  IB64_002310 [QCQ30565.1]
  IB64_002185 [QCQ30541.1]
GH125
  IB64_005150 [QCQ31070.1]
GH127
  IB64_002640 [QCQ30623.1]
  IB64_002695 [QCQ30634.1]
  IB64_005205 [QCQ34448.1]
GH130
  IB64_008350 [QCQ31647.1]
  IB64_010745 [QCQ32088.1]
GH133
  IB64_009345 [QCQ31835.1]
GH144
  IB64_005310 [QCQ31097.1]
  IB64_002595 [QCQ30616.1]
GH154
  IB64_005250 [QCQ31087.1]
GH171
  IB64_005500 [QCQ31129.1]
  IB64_005540 [QCQ31137.1]
GH172
  IB64_002245 [QCQ30553.1]
  IB64_003485 [QCQ30765.1]
GH181
  IB64_018965 [QCQ34569.1]
GT1
  IB64_019340 [QCQ33614.1]
  IB64_000365 (fragment) [QCQ30226.1]
  IB64_000360 (fragment) [QCQ30225.1]
GT2
  IB64_017095 [QCQ33213.1]
  IB64_019110 [QCQ33572.1]
  IB64_008170 [QCQ31611.1]
  IB64_017070 [QCQ33209.1]
  IB64_014350 [QCQ32728.1]
  IB64_014360 [QCQ32730.1]
  IB64_021060 [QCQ33932.1]
  IB64_018205 [QCQ33411.1]
  IB64_005520 [QCQ31133.1]
  IB64_004625 [QCQ30971.1]
  IB64_014365 [QCQ32731.1]
  IB64_001170 [QCQ30365.1]
  IB64_022400 [QCQ34166.1]
  IB64_017080 [QCQ33211.1]
  IB64_013705 (fragment) [QCQ32612.1]
  IB64_022410 [QCQ34168.1]
  IB64_013700 (fragment) [QCQ32611.1]
  IB64_004620 [QCQ30970.1]
  IB64_005805 [QCQ31184.1]
  IB64_017065 [QCQ33208.1]
  IB64_011805 [QCQ32271.1]
  IB64_018240 [QCQ33417.1]
  IB64_011295 [QCQ32180.1]
  IB64_018215 [QCQ33412.1]
  IB64_009845 [QCQ31928.1]
  IB64_022425 [QCQ34171.1]
  IB64_004645 [QCQ30975.1]
  IB64_004655 [QCQ30977.1]
  IB64_000400 [QCQ30233.1]
  IB64_014315 [QCQ32722.1]
  IB64_021415 [QCQ33992.1]
  IB64_018260 (fragment) [QCQ33421.1]
  IB64_022415 [QCQ34169.1]
  IB64_000055 [QCQ30167.1]
  IB64_001085 [QCQ30348.1]
  IB64_011290 [QCQ34496.1]
  IB64_003360 [QCQ34435.1]
  IB64_014320 [QCQ34523.1]
  IB64_017085 [QCQ34551.1]
GT3
  IB64_017895 [QCQ33363.1]
GT4
  IB64_002780 [QCQ30651.1]
  IB64_009850 [QCQ31929.1]
  IB64_008230 [QCQ31623.1]
  IB64_004650 [QCQ30976.1]
  IB64_014325 [QCQ32723.1]
  IB64_003335 [QCQ30744.1]
  IB64_008210 [QCQ31619.1]
  IB64_019550 [QCQ33654.1]
  IB64_013740 [QCQ32619.1]
  IB64_018255 [QCQ33420.1]
  IB64_003355 [QCQ30748.1]
  IB64_000370 [QCQ30227.1]
  IB64_020910 [QCQ33905.1]
  IB64_003325 [QCQ30742.1]
  IB64_014335 [QCQ32725.1]
  IB64_011830 [QCQ32276.1]
  IB64_019555 [QCQ33655.1]
  IB64_001140 [QCQ30359.1]
  IB64_008195 [QCQ31616.1]
  IB64_009855 [QCQ31930.1]
  IB64_013720 [QCQ32615.1]
  IB64_009350 [QCQ31836.1]
  IB64_018265 [QCQ34561.1]
GT5
  IB64_009365 (fragment) [QCQ31839.1]
GT8
  IB64_004640 [QCQ30974.1]
GT10
  IB64_001090 [QCQ30349.1]
GT11
  IB64_004630 [QCQ30972.1]
GT19
  IB64_008005 (LpxB) [QCQ31581.1]
GT26
  IB64_018270 [QCQ33422.1]
GT28
  IB64_004945 (MurG) [QCQ31031.1]
GT30
  IB64_002165 [QCQ30537.1]
GT32
  IB64_013715 [QCQ32614.1]
GT35
  IB64_017890 [QCQ33362.1]
GT51
  IB64_014055 [QCQ32677.1]
  IB64_006065 [QCQ31230.1]
  IB64_011145 (PbpC) [QCQ32156.1]
  IB64_015360 [QCQ32913.1]
GT101
  IB64_014330 [QCQ32724.1]
GT119
  IB64_001385 [QCQ30400.1]
  IB64_004950 [QCQ31032.1]
GT121
  IB64_019210 [QCQ33592.1]
GT122
  IB64_011280 [QCQ32178.1]
  IB64_013710 [QCQ32613.1]
GT130
  IB64_011810 [QCQ32272.1]
GT132
  IB64_019560 [QCQ33656.1]
GTnc
  IB64_003330 [QCQ30743.1]
  IB64_012020 [QCQ32313.1]
  IB64_000390 (fragment) [QCQ30231.1]
  IB64_019570 [QCQ33658.1]
  IB64_009815 [QCQ31922.1]
  IB64_007580 [QCQ31503.1]
  IB64_018230 [QCQ33415.1]
PL8
  IB64_012000 [QCQ32309.1]
PL33
  IB64_005275 [QCQ31091.1]
CE4
  IB64_004135 [QCQ30882.1]
CE9
  IB64_019055 (NagA) [QCQ33561.1]
  IB64_017975 (NagA) [QCQ33371.1]
CE11
  IB64_008620 [QCQ31699.1]
CE20
  IB64_020675 [QCQ33864.1]
  IB64_013265 [QCQ32534.1]
CBM6
  IB64_008305 [QCQ31638.1]
CBM13+GH2
  IB64_007810 [QCQ31545.1]
CBM20+CBM20+GH77
  IB64_000020 [QCQ30161.1]
CBM32
  IB64_007800 [QCQ31543.1]
  IB64_023020 [QCQ34282.1]
CBM48+GH13
  IB64_015440 [QCQ32924.1]
CBM50
  IB64_000600 [QCQ30269.1]
  IB64_016115 [QCQ33042.1]
CBM50+CBM50+CBM50
  IB64_017295 [QCQ33253.1]
CBM51
  IB64_020680 [QCQ33865.1]
CBM62
  IB64_004015 [QCQ30859.1]
CBM66+GH51
  IB64_005210 [QCQ31079.1]
CBM93+GH33
  IB64_013250 [QCQ32531.1]
CBM98+CBM48+GH13
  IB64_020295 [QCQ33798.1]
CBMnc
  IB64_005730 [QCQ31169.1]
  IB64_019250 [QCQ33598.1]
  IB64_013810 [QCQ32632.1]

The entry described above is Bacteroides fragilis DCMOUH0085B.